# Phenylalanine metabolism - Marichromatium purpuratum
KEGG pathway mpur00360
Organism: Marichromatium purpuratum (Prokaryotes > Bacteria > other Gammaproteobacteria > Marichromatium)
Projected from a reference pathway through KEGG orthologs, so not all of it need apply to this organism.
Only part of this genome's gene assignments is listed here.
Class: Metabolism > Amino acid metabolism

[Reactions]
* 4-Hydroxy-2-oxopentanoate => Acetaldehyde. Acetaldehyde + Pyruvate <=> 4-Hydroxy-2-oxopentanoate (R00750, EC 4.1.3.39). Catalysed by 4-hydroxy 2-oxovalerate aldolase: MARPU_12420.
* Phenylacetic acid => Phenylacetyl-CoA. ATP + Phenylacetic acid + CoA <=> AMP + Diphosphate + Phenylacetyl-CoA (R02539, EC 6.2.1.30). Catalysed by phenylacetate-CoA ligase: MARPU_13885, MARPU_13895.
* Phenylpyruvate <=> L-Phenylalanine. L-Phenylalanine + 2-Oxoglutarate <=> Phenylpyruvate + L-Glutamate (R00694, EC 2.6.1.1, 2.6.1.9). Catalysed by aspartate aminotransferase: MARPU_16245; histidinol-phosphate aminotransferase: MARPU_01760, MARPU_04655, MARPU_08350.
* D-Phenylalanine => Phenylpyruvate. D-Phenylalanine + H2O + Quinone <=> Phenylpyruvate + Ammonia + Hydroquinone (R01374, EC 1.4.5.1). Catalysed by D-amino-acid dehydrogenase: MARPU_06675.
* Phenylpyruvate <=> 2-Hydroxy-3-phenylpropenoate (R01378, EC 5.3.2.1). Catalysed by phenylpyruvate tautomerase: MARPU_14525.
* D-Phenylalanine <=> Phenylpyruvate. D-Phenylalanine + 2-Oxoglutarate <=> Phenylpyruvate + D-Glutamate (R01582, EC 2.6.1.21). Catalysed by D-alanine transaminase: MARPU_16700.
* L-Phenylalanine => 2-Phenylacetamide. L-Phenylalanine + Oxygen <=> 2-Phenylacetamide + CO2 (R00698, EC 1.11.1.21). Catalysed by catalase-peroxidase: MARPU_08640.
